Organism: Camellia sinensis
Source: TeaCyc enzyme list, placed on PMN pathways by enzyme name (computationally predicted pathway/genome database)

Steps:
1. UDP-α-D-glucose + trans-cinnamate => UDP + trans-cinnamoyl-β-D-glucoside (EC 2.4.1.177)
   enzyme: trans-cinnamate glucosyltransferase, encoded by CSS0041640, CSS0042128, CSS0001587, CSS0003012, CSS0008864, CSS0009012, CSS0030365, CSS0011830, CSS0012217, CSS0012541, CSS0031930, CSS0032803, CSS0013499, CSS0046271, CSS0047066, CSS0047665, CSS0035382, CSS0035776, CSS0014834, CSS0015218, CSS0038726, CSS0039132

Genes (22): CSS0041640, CSS0042128, CSS0001587, CSS0003012, CSS0008864, CSS0009012, CSS0030365, CSS0011830, CSS0012217, CSS0012541, CSS0031930, CSS0032803, CSS0013499, CSS0046271, CSS0047066, CSS0047665, CSS0035382, CSS0035776, CSS0014834, CSS0015218, CSS0038726, CSS0039132

Pathway name: cinnamate esters biosynthesis

Identifier: PWY-5968
Pathway class: Cinnamate Biosynthesis
Evidence in the reference record: computational

Summary (from the reference record of this pathway):
Fragaria x ananassa fruits accumulate cinnamoyl glucose esters during fruit ripening. These esters may be the precursors of the extensive secondary metabolites that contribute to aroma and flavor of the fully ripe fruits. These glucosides either serves as storage compounds, activated intermediates or as bioactive defense compounds [PMID 17323078]. In Vanilla planifolia cultures, the induction of UDP-glc;trans cinnamic acid glucosyl-transferase happens after 24 hours after being elicited with kinetin [PMID 16668858]. trans-cinnamoyl-β-D-glucoside is an intermediate in the chlorogenic acid biosynthesis of Ipomoea batatas [PMID 6231280].
